# Solute transport > channels > calcium-permeable channel (OSCA)

Organism: Brachypodium distachyon
Source: MapMan bin assignment (PLAZA 5.0)

Genes assigned to this bin (11):
- LOC100845028 (CSC1-like protein RXW8)
- LOC100826233 (CSC1-like protein At3g21620)
- LOC100842875 (CSC1-like protein At1g32090)
- LOC100832580 (CSC1-like protein ERD4)
- LOC100838426 (CSC1-like protein HYP1)
- LOC100833981 (CSC1-like protein At3g54510)
- LOC100837718 (CSC1-like protein RXW8)
- LOC100822705 (CSC1-like protein RXW8)
- LOC100825508 (CSC1-like protein At4g02900)
- LOC100841982 (CSC1-like protein At4g35870)
- LOC100845799 (calcium permeable stress-gated cation channel 1)

Identifier: 24.3.7
Parent bin: Solute transport > channels
